Organism: Ananas comosus
Source: MapMan bin assignment (PLAZA 5.0)

Genes assigned to this bin (1):
- Aco008574

MapMan bin: Chromatin organisation > histone chaperone activities > histone chaperone (NASP)
Identifier: 12.2.5
Parent bin: Chromatin organisation > histone chaperone activities
